Starch biosynthesis

Organism: Lactuca sativa
Source: Plant Reactome R-LSA-1119477; GO: starch biosynthetic process (GO:0019252)

Inferred computationally, by protein orthology, from the curated rice pathway; names of forms and residue numbers follow that pathway's proteins.

Part of: Carbohydrate metabolism; Regulatory network of nutrient accumulation; Root gravitropism

Steps, following the curated links (steps without a link are placed after those that make their inputs):

1. Glucose-6-phosphate isomerase
Equation: Fru(6)P -> G6P
Location: cytosol
Where:
  Fru(6)P = beta-D-fructofuranose 6-phosphate(2-)
  G6P = alpha-D-glucose 6-phosphate(2-)

2. Glucose-6-phosphate/phosphate transport
Equation: G6P [cytosol] -> G6P [amyloplast]
Enzyme or catalyst: Homologues of OsGPT1 [amyloplast], glucose-6-phosphate transmembrane transporter activity
Where:
  Homologues of OsGPT1 = any of gene-LSAT_5X5301, gene-LSAT_9X94100

3. Phosphoglucomutase
Equation: G6P -> G1P
Location: cytosol
Enzyme or catalyst: phosphoglucomutase, phosphoglucomutase activity (EC 5.4.2.2)
Where:
  G1P = alpha-D-glucose 1-phosphate(2-)
  phosphoglucomutase = any of gene-LSAT_4X13360, gene-LSAT_9X52960
Follows, from another pathway: UTP--glucose-1-phosphate uridylyltransferase (in Galactose degradation II)
Followed by: step 8, step 4
Leads on, in another pathway, to: UTP--glucose-1-phosphate uridylyltransferase (in Galactose degradation II); alpha-D-glucose 6-phosphate <=> fructose-6-phosphate [cytosol] (in Cytosolic glycolysis); UTP--glucose-1-phosphate uridylyltransferase (in Sucrose biosynthesis)

4. Glucose-1-phosphate adenylyltransferase (amyloplast)
Equation: G1P + ATP + H+ -> PPi + ADP-alpha-D-glucose
Location: amyloplast
Enzyme or catalyst: AGPase-amyloplast-located, glucose-1-phosphate adenylyltransferase activity (EC 2.7.7.27)
Where:
  ADP-alpha-D-glucose = ADP alpha-D-glucoside
  AGPase-amyloplast-located = complex of 2 Homologues of AGPS1, 2 AGPL
  Homologues of AGPS1 = any of gene-LSAT_4X65361, gene-LSAT_1X65520, gene-LSAT_7X98980
  AGPL = any of gene-LSAT_7X65521, Homologues of AGPL3
  Homologues of AGPL3 = any of gene-LSAT_9X108380, gene-LSAT_5X27340

5. Starch synthase (amyloplast)
Equation: ADP-alpha-D-glucose + (1,4-alpha-glycosyl)n -> (1,4-alpha-glycosyl)n + ADP + H+
Location: amyloplast
Enzyme or catalyst: soluble Starch Synthase (SSs), alpha-1,4-glucan glucosyltransferase (ADP-glucose donor) activity (EC 2.4.1.21)
Where:
  (1,4-alpha-glycosyl)n = (1->4)-alpha-D-glucan
  soluble Starch Synthase (SSs) = any of gene-LSAT_1X128760, gene-LSAT_2X88360, gene-LSAT_7X34440, gene-LSAT_9X49580, soluble Starch Synthase (SSIIIA/SSIII-2) (gene-LSAT_1X128760)
Followed by: step 6

6. Amylopectin formation is catalyzed by the starch branching enzyme (SBE), starch de-branching (DBE) enzymes/Isoamylase (ISA), and pullulanase.
Equation: (1,4-alpha-glycosyl)n -> amylopectin
Location: amyloplast
Enzyme or catalyst: SBE and DBE enzymes, 1,4-alpha-glucan branching enzyme activity (EC 2.4.1.18)
Where:
  SBE and DBE enzymes = any of gene-LSAT_2X24180, gene-LSAT_9X92360, Homologues of SBE1, ISA2 (gene-LSAT_9X4440), ISA3 (gene-LSAT_9X73901), gene-LSAT_2X103740
  Homologues of SBE1 = any of SBE1 (gene-LSAT_8X26220), SBE1 (gene-LSAT_1X85381)

7. Amylose biosynthesis by Granule-Bound Starch Synthase (GBSS)
Equation: ADP-alpha-D-glucose + (1,4-alpha-glycosyl)n -> amylose + ADP + H+
Location: amyloplast
Enzyme or catalyst: granule-bound Starch Synthase (GBSS), alpha-1,4-glucan glucosyltransferase (ADP-glucose donor) activity (EC 2.4.1.21)
Where:
  granule-bound Starch Synthase (GBSS) = any of granule-bound starch synthase 1 (GBSSI, or Waxy) (gene-LSAT_2X73301), gene-LSAT_2X73301

8. ADP-glucose pyrophosphorylase (AGPase)
Equation: G1P + H+ + ATP -> ADP-D-glucose + PPi
Location: cytosol
Enzyme or catalyst: AGPase-cytosolic, glucose-1-phosphate adenylyltransferase activity (EC 2.7.7.27)
Where:
  ADP-D-glucose = ADP alpha-D-glucoside
  AGPase-cytosolic = complex of 2 Homologues of AGPL2, 2 Homologues of AGPS2
  Homologues of AGPL2 = any of gene-LSAT_9X108380, gene-LSAT_5X27340
  Homologues of AGPS2 = any of gene-LSAT_4X65361, gene-LSAT_1X65520, gene-LSAT_7X98980

9. Phosphoglucomutase (plastid stroma)
Equation: G6P -> G1P
Location: amyloplast
Enzyme or catalyst: phosphoglucomutase, phosphoglucomutase activity (EC 5.4.2.2)
Follows, from another pathway: UTP--glucose-1-phosphate uridylyltransferase (in Galactose degradation II)

Participating genes (24): gene-LSAT_1X128760, gene-LSAT_1X65520, gene-LSAT_1X85381, gene-LSAT_2X103740, gene-LSAT_2X112341, gene-LSAT_2X24180, gene-LSAT_2X73301, gene-LSAT_2X88360, gene-LSAT_3X55461, gene-LSAT_4X13360, gene-LSAT_4X65361, gene-LSAT_5X27340, gene-LSAT_5X5301, gene-LSAT_7X34440, gene-LSAT_7X65521, gene-LSAT_7X98980, gene-LSAT_8X26220, gene-LSAT_9X108380, gene-LSAT_9X4440, gene-LSAT_9X49580, gene-LSAT_9X52960, gene-LSAT_9X73901, gene-LSAT_9X92360, gene-LSAT_9X94100